AGORA2 Enterococcus gallinarum ERR2221347: Pyruvate metabolism
Organism: Enterococcus gallinarum ERR2221347
18 reactions and 24 genes.

reaction | equation | compartment | EC | gene rule | PMID
ACALD: acetaldehyde dehydrogenase (acetylating) | Acetaldehyde + CoA + NAD+ <=> Acetyl-CoA + H+ + NADH | cytosol | 1.2.1.10 | ERR2221347.contigs.RAST.CDS.2181 | -
ACCOACL: Acetyl-CoA:carbon-dioxide ligase (ADP-forming) | Acetyl-CoA + Carboxybiotin-carboxyl-carrier protein => Holocarboxylase (biotin covalent bound to Lys residue of apoC) + Malonyl-CoA | cytosol | 6.4.1.2 | ERR2221347.contigs.RAST.CDS.2699 and ERR2221347.contigs.RAST.CDS.2700 | -
POR4: Pyruvate-flavodoxin oxidoreductase (EC 1.2.7.-) | Acetyl-CoA + CO2 + Reduced ferredoxin <=> CoA + Oxidized ferredoxin + H+ + Pyruvate | cytosol | 1.2.7.1 | ERR2221347.contigs.RAST.CDS.1849 | -
PFL: pyruvate formate lyase | CoA + Pyruvate => Acetyl-CoA + Formate | cytosol | 2.3.1.54 | ERR2221347.contigs.RAST.CDS.1372 or ERR2221347.contigs.RAST.CDS.1371 | -
PTAr: phosphotransacetylase | Acetyl-CoA + phosphate <=> Acetyl phosphate + CoA | cytosol | 2.3.1.8 | ERR2221347.contigs.RAST.CDS.2319 | -
ACKr: acetate kinase | Acetate + ATP <=> Acetyl phosphate + ADP | cytosol | 2.7.2.1 | ERR2221347.contigs.RAST.CDS.114 | -
PYROX: pyruvate oxidase | H+ + O2 + phosphate + Pyruvate => Acetyl phosphate + CO2 + Hydrogen peroxide | cytosol | 1.2.3.3 | ERR2221347.contigs.RAST.CDS.1137 | -
ACTD: acetoin dehydrogenase | (R)-Acetoin + NAD+ => Diacetyl + H+ + NADH | cytosol | 1.1.1.5 | ERR2221347.contigs.RAST.CDS.1564 | -
ALCD19: alcohol dehydrogenase (glycerol) | D-Glyceraldehyde + H+ + NADH <=> Glycerol + NAD+ | cytosol | 1.1.1.1 | ERR2221347.contigs.RAST.CDS.2332 or ERR2221347.contigs.RAST.CDS.182 or ERR2221347.contigs.RAST.CDS.2181 | -
ALCD4: alcohol dehydrogenase (butanol) | butanol + NAD+ <=> Butanal + H+ + NADH | cytosol | 1.1.1.- | unknown gene and ERR2221347.contigs.RAST.CDS.1945 | -
DHAPT: Dihydroxyacetone phosphotransferase | glycerone + Phosphoenolpyruvate => Dihydroxyacetone phosphate + Pyruvate | cytosol | 2.7.1.121 | ERR2221347.contigs.RAST.CDS.666 or ERR2221347.contigs.RAST.CDS.666 or ERR2221347.contigs.RAST.CDS.668 or ERR2221347.contigs.RAST.CDS.667 | -
MGSA: Methylglyoxal Synthase | Dihydroxyacetone phosphate => methylglyoxal + phosphate | cytosol | 4.2.3.3 | ERR2221347.contigs.RAST.CDS.2024 | -
LGTHL: Lactoylglutathione Lyase | Reduced glutathione + methylglyoxal => (R)-S-lactoylglutathionate(1-) | cytosol | 4.4.1.5 | ERR2221347.contigs.RAST.CDS.2398 | -
GLYOX: Hydroxyacylglutathione Hydrolase | H2O + (R)-S-lactoylglutathionate(1-) => Reduced glutathione + H+ + D-lactate | cytosol | 3.1.2.6 | ERR2221347.contigs.RAST.CDS.1110 | -
L_LACD: L-Lactate dehydrogenase, irreversible | 2 Ferricytochrome c + L-lactate => 2 Ferrocytochrome C + 2 H+ + Pyruvate | cytosol | - | ERR2221347.contigs.RAST.CDS.192 or ERR2221347.contigs.RAST.CDS.419 or ERR2221347.contigs.RAST.CDS.2963 or ERR2221347.contigs.RAST.CDS.2962 | -
L_LACD2: L-Lactate dehydrogenase (ubiquinone) | L-lactate + Ubiquinone-8 => Pyruvate + Ubiquinol-8 | cytosol | 1.1.2.3 | ERR2221347.contigs.RAST.CDS.2963 or ERR2221347.contigs.RAST.CDS.2962 or ERR2221347.contigs.RAST.CDS.419 or ERR2221347.contigs.RAST.CDS.192 | -
L_LACD3: L-Lactate dehydrogenase (menaquinone) | L-lactate + Menaquinone 8 => Menaquinol 8 + Pyruvate | cytosol | 1.1.2.3 | ERR2221347.contigs.RAST.CDS.419 or ERR2221347.contigs.RAST.CDS.192 or ERR2221347.contigs.RAST.CDS.2963 or ERR2221347.contigs.RAST.CDS.2962 | -
ME2: Malic Enzyme (NADP) | L-malate + NADP+ => CO2 + NADPH + Pyruvate | cytosol | 1.1.1.40 | ERR2221347.contigs.RAST.CDS.2168 | -

Genes: ERR2221347.contigs.RAST.CDS.2181, ERR2221347.contigs.RAST.CDS.2699, ERR2221347.contigs.RAST.CDS.2700, ERR2221347.contigs.RAST.CDS.114, ERR2221347.contigs.RAST.CDS.1564, ERR2221347.contigs.RAST.CDS.2332, ERR2221347.contigs.RAST.CDS.182, ERR2221347.contigs.RAST.CDS.1945, ERR2221347.contigs.RAST.CDS.666, ERR2221347.contigs.RAST.CDS.668, ERR2221347.contigs.RAST.CDS.667, ERR2221347.contigs.RAST.CDS.1110, ERR2221347.contigs.RAST.CDS.2398, ERR2221347.contigs.RAST.CDS.192, ERR2221347.contigs.RAST.CDS.419, ERR2221347.contigs.RAST.CDS.2963, ERR2221347.contigs.RAST.CDS.2962, ERR2221347.contigs.RAST.CDS.2168, ERR2221347.contigs.RAST.CDS.2024, ERR2221347.contigs.RAST.CDS.1372, ERR2221347.contigs.RAST.CDS.1371, ERR2221347.contigs.RAST.CDS.1849, ERR2221347.contigs.RAST.CDS.2319, ERR2221347.contigs.RAST.CDS.1137